DTTP biosynthesis in Kineococcus xinjiangensis

Class: Pyrimidine metabolism. Proteins placed by automatic annotation (unreviewed entries).

Member: thymidylate synthase (EC 2.1.1.45). Genes: thyA (CLV92_113115, A0A2S6IES2)
  dUMP + (6R)-5,10-methylene-5,6,7,8-tetrahydrofolate = 7,8-dihydrofolate + dTMP [RHEA:12104]
